PlantSEED subsystem: Biotin biosynthesis

Organism: Malus domestica. PlantSEED functional roles with their genes and reactions; genes were assigned by protein similarity to curated Arabidopsis enzymes.

Dethiobiotin synthetase (EC 6.3.3.3)
  genes: MDP0000268869
  ATP + CO2 + 7-8-Diaminononanoate <=> ADP + Phosphate + 3 H+ + Dethiobiotin
Adrenodoxin, mitochondrial ferredoxin
  genes: MDP0000318965, MDP0000180803, MDP0000281146, MDP0000768289
  2 S-Adenosyl-L-methionine + L-Cysteine + Dethiobiotin => L-Alanine + 2 L-Methionine + BIOT + 2 5'-Deoxyadenosine
Biotin synthase (EC 2.8.1.6)
  genes: MDP0000920203
  2 S-Adenosyl-L-methionine + L-Cysteine + Dethiobiotin => L-Alanine + 2 L-Methionine + BIOT + 2 5'-Deoxyadenosine
Cysteine desulfurase (EC 2.8.1.7), IscS subfamily
  genes: MDP0000754445, MDP0000143108, MDP0000254861, MDP0000561042
  2 S-Adenosyl-L-methionine + L-Cysteine + Dethiobiotin => L-Alanine + 2 L-Methionine + BIOT + 2 5'-Deoxyadenosine
8-amino-7-oxononanoate synthase (EC 2.3.1.47)
  genes: MDP0000062070, MDP0000147938
  L-Alanine + H+ + Pimeloyl-CoA <=> CoA + CO2 + 8-Amino-7-oxononanoate
Adenosylmethionine-8-amino-7-oxononanoate aminotransferase (EC 2.6.1.62)
  genes: MDP0000268869
  S-Adenosyl-L-methionine + 8-Amino-7-oxononanoate <=> 7-8-Diaminononanoate + S-Adenosyl-4-methylthio-2-oxobutanoate

Class: Cofactors

MetaCyc pathways covered: biotin biosynthesis from 8-amino-7-oxononanoate I